One subsystem of EMBL GEMs Caldisalinibacter kiritimatiensis L21 TH D2, a genome-scale metabolic model of Caldisalinibacter kiritimatiensis L21 TH D2: 82 reactions and 42 genes.
The model file names no subsystems; reactions are grouped by the subsystem or pathway that their identifiers have in BiGG, VMH, KEGG or MetaCyc, so a group may be only a fragment of its pathway.

- AMP + ATP <-> 2 ADP in the cytosol. Adenylate kinase (EC 2.7.4.3), encoded by WP_006310555.1.
- AMP + GTP <-> ADP + GDP in the cytosol. Adentylate kinase (GTP) (EC 2.7.4.4), encoded by WP_006310555.1.
- ATP -> CAMP + Diphosphate in the cytosol. Adenylate cyclase (EC 4.6.1.1), no gene assigned.
- CAMP + H2O -> AMP + H+ in the cytosol. 3',5'-cyclic-nucleotide phosphodiesterase (EC 3.1.4.53), encoded by WP_006307058.1 or WP_081627926.1.
- ATP + H+ + H2O -> ITP + Ammonium in the cytosol. ATP amine hydrolysis (spontaneous) (EC 3.5.4.18), spontaneous (no gene).
- AMP + ITP <-> ADP + IDP in the cytosol. Adentylate kinase (ITP), encoded by WP_006310555.1.
- H2O + ITP -> H+ + IDP + Phosphate in the cytosol. Nucleoside-triphosphatase (ITP) (EC 3.6.1.5), encoded by WP_006308919.1.
- H2O + ITP -> H+ + IMP + Diphosphate in the cytosol. Nucleoside triphosphate pyrophosphorylase (itp) (EC 3.6.1.8), encoded by WP_006313894.1.
- Cytosine + H+ + H2O -> Ammonium + Uracil in the cytosol. Cytosine deaminase (EC 3.5.4.1), encoded by WP_081627928.1.
- Deoxyuridine + Phosphate <-> 2-Deoxy-D-ribose 1-phosphate + Uracil in the cytosol. Deoxyuridine phosphorylase (EC 2.4.2.4), encoded by WP_006310281.1 or WP_006315629.1.
- Deoxyadenosine + Phosphate <-> 2-Deoxy-D-ribose 1-phosphate + Adenine in the cytosol. Purine-nucleoside phosphorylase (Deoxyadenosine) (EC 2.4.2.1), encoded by WP_006309229.1 or WP_006310281.1 or WP_006310282.1.
- Deoxyguanosine + Phosphate <-> 2-Deoxy-D-ribose 1-phosphate + Guanine in the cytosol. Purine-nucleoside phosphorylase (Deoxyguanosine) (EC 2.4.2.4), encoded by WP_006309229.1 or WP_006310281.1 or WP_006310282.1.
- Deoxyinosine + Phosphate <-> 2-Deoxy-D-ribose 1-phosphate + Hypoxanthine in the cytosol. Purine-nucleoside phosphorylase (Deoxyinosine) (EC 2.4.2.4), encoded by WP_006309229.1 or WP_006310281.1.
- Phosphate + Thymidine <-> 2-Deoxy-D-ribose 1-phosphate + Thymine in the cytosol. Thymidine phosphorylase (EC 2.4.2.4), encoded by WP_006315629.1.
- Hypoxanthine + 5-Phospho-alpha-D-ribose 1-diphosphate -> IMP + Diphosphate in the cytosol. Hypoxanthine phosphoribosyltransferase (Hypoxanthine) (EC 2.4.2.8), encoded by WP_006309698.1 or WP_006310940.1.
- Inosine + Phosphate <-> Hypoxanthine + Alpha-D-Ribose 1-phosphate in the cytosol. Purine-nucleoside phosphorylase (Inosine) (EC 2.4.2.15), encoded by WP_006309229.1 or WP_006310281.1 or WP_006310282.1.
- Adenosine + Phosphate <-> Adenine + Alpha-D-Ribose 1-phosphate in the cytosol. Purine-nucleoside phosphorylase (Adenosine) (EC 2.4.2.1), encoded by WP_006309229.1 or WP_006310281.1 or WP_006310282.1.
- Adenine + 5-Phospho-alpha-D-ribose 1-diphosphate -> AMP + Diphosphate in the cytosol. Adenine phosphoribosyltransferase (EC 2.4.2.8), encoded by WP_006312029.1.
- Guanosine + Phosphate <-> Guanine + Alpha-D-Ribose 1-phosphate in the cytosol. Purine-nucleoside phosphorylase (Guanosine) (EC 2.4.2.15), encoded by WP_006309229.1 or WP_006310281.1 or WP_006310282.1.
- Guanine + 5-Phospho-alpha-D-ribose 1-diphosphate -> GMP + Diphosphate in the cytosol. Guanine phosphoribosyltransferase (EC 2.4.2.8), encoded by WP_006309698.1 or WP_006310940.1 or WP_006312029.1.
- ATP + GMP <-> ADP + GDP in the cytosol. Guanylate kinase (GMP:ATP) (EC 2.7.4.8), encoded by WP_006308905.1.
- Phosphate + Xanthosine <-> Alpha-D-Ribose 1-phosphate + Xanthine in the cytosol. Purine-nucleoside phosphorylase (Xanthosine) (EC 2.4.2.1), encoded by WP_006309229.1 or WP_006310281.1.
- Phosphate + Uridine <-> Alpha-D-Ribose 1-phosphate + Uracil in the cytosol. Pyrimidine-nucleoside phosphorylase (uracil) (EC 2.4.2.3), encoded by WP_006315629.1.
- 5-Phospho-alpha-D-ribose 1-diphosphate + Uracil -> Diphosphate + UMP in the cytosol. Uracil phosphoribosyltransferase (EC 2.4.2.9), encoded by WP_006308890.1 or WP_006316947.1.
- ATP + UMP <-> ADP + UDP in the cytosol. UMP kinase (EC 2.7.4.4), encoded by WP_006307259.1 or WP_006312302.1.
- 5-Phospho-alpha-D-ribose 1-diphosphate + Xanthine -> Diphosphate + Xanthosine 5'-phosphate in the cytosol. Xanthine phosphoribosyltransferase (EC 2.4.2.8), encoded by WP_006313881.1.
- ATP + CMP <-> ADP + CDP in the cytosol. Cytidylate kinase (CMP) (EC 2.7.4.25), encoded by WP_006307259.1.
- ATP + CDP <-> ADP + CTP in the cytosol. Nucleoside-diphosphate kinase (ATP:CDP) (EC 2.7.4.6), encoded by WP_006307607.1.
- CTP + H2O -> CDP + H+ + Phosphate in the cytosol. Nucleoside-triphosphatase (CTP) (EC 3.6.1.5), encoded by WP_006308919.1.
- CDP + Reduced thioredoxin -> DCDP + H2O + Oxidized thioredoxin in the cytosol. Ribonucleoside-diphosphate reductase (CDP) (EC 1.17.4.1), encoded by WP_006314960.1 or WP_006316660.1.
- ATP + DCMP <-> ADP + DCDP in the cytosol. Cytidylate kinase (dCMP) (EC 2.7.4.25), encoded by WP_006307259.1.
- ATP + DCDP <-> ADP + DCTP in the cytosol. Nucleoside-diphosphate kinase (ATP:dCDP) (EC 2.7.4.6), encoded by WP_006307607.1.
- DCTP + H+ + H2O -> DUTP + Ammonium in the cytosol. DCTP deaminase (EC 3.5.4.13), encoded by WP_006313830.1.
- DUTP + H2O -> DUMP + H+ + Diphosphate in the cytosol. DUTP diphosphatase (EC 3.6.1.23), encoded by WP_006312339.1 or WP_006314456.1.
- DUMP + 5,10-Methylenetetrahydrofolate -> 7,8-Dihydrofolate + DTMP in the cytosol. Thymidylate synthase (EC 2.1.1.45), encoded by WP_006314777.1.
- ATP + DTMP <-> ADP + DTDP in the cytosol. DTMP kinase (EC 2.7.4.9), no gene assigned.
- ATP + DTDP <-> ADP + DTTP in the cytosol. Nucleoside-diphosphate kinase (ATP:dTDP) (EC 2.7.4.6), encoded by WP_006307607.1.
- DTTP + H2O -> DTMP + H+ + Diphosphate in the cytosol. Nucleoside triphosphate pyrophosphorylase (dttp) (EC 3.6.1.19), encoded by WP_006313894.1 or WP_006314456.1.
- ATP + DUMP <-> ADP + DUDP in the cytosol. Uridylate kinase (dUMP) (EC 2.7.4.9), encoded by WP_006307259.1 or WP_006312302.1.
- ATP + DUDP <-> ADP + DUTP in the cytosol. Nucleoside-diphosphate kinase (ATP:dUDP) (EC 2.7.4.6), encoded by WP_006307607.1.
- DCTP + H2O -> DCMP + H+ + Diphosphate in the cytosol. Nucleoside triphosphate pyrophosphorylase (dctp) (EC 3.6.1.65), encoded by WP_006313894.1 or WP_006314456.1 or WP_081627966.1.
- CTP + H2O -> CMP + H+ + Diphosphate in the cytosol. Nucleoside triphosphate pyrophosphorylase (ctp) (EC 3.6.1.8), encoded by WP_006313894.1 or WP_081627966.1.
- CTP + Reduced thioredoxin -> DCTP + H2O + Oxidized thioredoxin in the cytosol. Ribonucleoside triphosphate reductase  CTP (EC 1.17.4.2), encoded by WP_006313526.1 or WP_006316902.1.
- Deoxycytidine + H+ + H2O -> Deoxyuridine + Ammonium in the cytosol. Deoxycytidine deaminase (EC 3.5.4.5), encoded by WP_006315630.1.
- ATP + Deoxyuridine -> ADP + DUMP + H+ in the cytosol. Deoxyuridine kinase (ATP:Deoxyuridine) (EC 2.7.1.21), encoded by WP_006306280.1.
- 2 GTP -> 2 Diphosphate + Cyclic diguanosine monophosphate in the cytosol. Diguanylate cyclase, encoded by WP_006307083.1 or WP_006317628.1 or WP_006317666.1 or WP_081627926.1.
- GTP + 2 H2O -> GMP + 2 H+ + 2 Phosphate in the cytosol. GTP diphosphohydrolase (EC 3.6.1.5), encoded by WP_006305950.1.
- GTP + H+ + H2O -> Ammonium + XTP in the cytosol. GTP amine hydrolysis (spontaneous), spontaneous (no gene).
- H2O + XTP -> H+ + Diphosphate + Xanthosine 5'-phosphate in the cytosol. Nucleoside triphosphate pyrophosphorylase (xtp) (EC 3.6.1.66), encoded by WP_006306505.1.
- H2O + 5-Phosphoguanylyl(3->5)guanosine -> 2 GMP + H+ in the cytosol. Linear diguanylate phosphodiesterase, no gene assigned.
- ATP + GDP <-> ADP + GTP in the cytosol. Nucleoside-diphosphate kinase (ATP:GDP) (EC 2.7.4.6), encoded by WP_006307607.1.
- ATP + UDP <-> ADP + UTP in the cytosol. Nucleoside-diphosphate kinase (ATP:UDP) (EC 2.7.4.6), encoded by WP_006307607.1.
- H2O + UTP -> H+ + Diphosphate + UMP in the cytosol. Nucleoside triphosphate pyrophosphorylase (utp) (EC 3.6.1.8), encoded by WP_006313894.1.
- Reduced thioredoxin + UTP -> DUTP + H2O + Oxidized thioredoxin in the cytosol. Ribonucleoside triphosphate reductase  UTP (EC 1.17.4.2), encoded by WP_006313526.1 or WP_006316902.1.
- ATP + H+ + Nicotinate D-ribonucleotide <-> Deamino-NAD+ + Diphosphate in the cytosol. Nicotinate-nucleotide adenylyltransferase (EC 2.7.7.18), encoded by WP_006315665.1.
- CMP + H2O -> Cytidine + Phosphate in the cytosol. 5'-nucleotidase (CMP) (EC 3.1.3.91), encoded by WP_006310346.1.
- Cytidine + H+ + H2O -> Ammonium + Uridine in the cytosol. Cytidine deaminase (EC 3.5.4.5), encoded by WP_006315630.1.
- ATP + Uridine -> ADP + H+ + UMP in the cytosol. Uridine kinase  ATPUridine (EC 2.7.1.48), encoded by WP_052002683.1.
- GTP + Uridine -> GDP + H+ + UMP in the cytosol. Uridine kinase (GTP:Uridine) (EC 2.7.1.48), encoded by WP_052002683.1.
- ATP + Cytidine -> ADP + CMP + H+ in the cytosol. ATP:cytidine 5'-phosphotransferase (EC 2.7.1.48), encoded by WP_052002683.1.
- Cytidine + GTP -> CMP + GDP + H+ in the cytosol. Cytidine kinase (GTP) (EC 2.7.1.48), encoded by WP_052002683.1.
- AMP + H2O -> Adenosine + Phosphate in the cytosol. 5'-nucleotidase (AMP) (EC 3.1.3.5), encoded by WP_006310346.1.
- Adenosine + ATP -> ADP + AMP + H+ in the cytosol. Adenosine kinase (EC 2.7.1.74), encoded by WP_006310004.1 or WP_006310555.1.
- GTP + H2O -> GDP + H+ + Phosphate in the cytosol. Nucleoside-triphosphatase (GTP) (EC 3.6.5.6), encoded by WP_006308919.1.
- GTP + H2O -> GMP + H+ + Diphosphate in the cytosol. Nucleoside triphosphate pyrophosphorylase (gtp) (EC 3.6.1.8), encoded by WP_006313894.1.
- ATP + H2O -> AMP + H+ + Diphosphate in the cytosol. Nucleoside triphosphate pyrophosphorylase (atp) (EC 3.6.1.8), encoded by WP_006313894.1.
- ADP + Reduced thioredoxin -> DADP + H2O + Oxidized thioredoxin in the cytosol. Ribonucleoside-diphosphate reductase (ADP) (EC 1.17.4.1), encoded by WP_006314960.1 or WP_006316660.1.
- ATP + DAMP <-> ADP + DADP in the cytosol. Deoxyadenylate kinase (EC 2.7.4.3), encoded by WP_006310396.1 or WP_006310555.1.
- ATP + DADP <-> ADP + DATP in the cytosol. Nucleoside-diphosphate kinase (ATP:dADP) (EC 2.7.4.6), encoded by WP_006307607.1.
- DATP + H+ + H2O -> DITP + Ammonium in the cytosol. DATP amine hydrolysis (spontaneous), spontaneous (no gene).
- DITP + H2O -> DIMP + H+ + Diphosphate in the cytosol. Nucleoside triphosphate pyrophosphorylase (ditp) (EC 3.6.1.66), encoded by WP_006306505.1 or WP_006313894.1.
- DIMP + H2O -> Deoxyinosine + Phosphate in the cytosol. 5'-nucleotidase (dIMP), no gene assigned.
- DATP + H2O -> DAMP + H+ + Diphosphate in the cytosol. Nucleoside triphosphate pyrophosphorylase (datp) (EC 3.6.1.19), encoded by WP_006313894.1.
- GDP + Reduced thioredoxin -> DGDP + H2O + Oxidized thioredoxin in the cytosol. Ribonucleoside-diphosphate reductase (GDP) (EC 1.17.4.1), encoded by WP_006314960.1 or WP_006316660.1.
- ATP + DGMP <-> ADP + DGDP in the cytosol. Deoxyguanylate kinase (dGMP:ATP) (EC 2.7.4.8), encoded by WP_006308905.1.
- ATP + DGDP <-> ADP + DGTP in the cytosol. Nucleoside-diphosphate kinase (ATP:dGDP) (EC 2.7.4.6), encoded by WP_006307607.1.
- DGTP + H2O -> DGMP + H+ + Diphosphate in the cytosol. Nucleoside triphosphate pyrophosphorylase (dgtp) (EC 3.6.1.19), encoded by WP_006313894.1.
- DGTP + H2O -> Deoxyguanosine + Inorganic triphosphate in the cytosol. Nucleoside triphosphate tripolyhydrolase (EC 3.1.5.1), encoded by WP_006315557.1.
- Reduced thioredoxin + UDP -> DUDP + H2O + Oxidized thioredoxin in the cytosol. Ribonucleoside-diphosphate reductase (UDP) (EC 1.17.4.1), encoded by WP_006314960.1 or WP_006316660.1.
- ATP + Reduced thioredoxin -> DATP + H2O + Oxidized thioredoxin in the cytosol. Ribonucleoside triphosphate reductase  ATP (EC 1.17.4.2), encoded by WP_006313526.1 or WP_006316902.1.
- GTP + Reduced thioredoxin -> DGTP + H2O + Oxidized thioredoxin in the cytosol. Ribonucleoside triphosphate reductase  GTP (EC 1.17.4.2), encoded by WP_006313526.1 or WP_006316902.1.
- ATP + Thymidine -> ADP + DTMP + H+ in the cytosol. Thymidine kinase (ATP:thymidine) (EC 2.7.1.21), encoded by WP_006306280.1.

Subsystem: Nucleotide Salvage Pathway